Organism: Tetragenococcus halophilus NBRC 12172, genome GCF_000283615.1 (Bacilli); 10 of 23 orthologous groups of one pathway present.

- AroGA, 3-deoxy-D-arabino-heptulosonate 7-phosphate (DAHP) synthase (COG2876; EC 2.5.1.54): TEH_RS06795 (WP_014124776.1, 346 aa)
- AroB, 3-dehydroquinate synthetase (COG0337; EC 4.2.3.4): TEH_RS06800 (WP_041591959.1, 351 aa)
- AroD, 3-dehydroquinate dehydratase (COG0710; EC 4.2.1.10): TEH_RS03955 (WP_014124208.1, 265 aa)
- AroE, Shikimate 5-dehydrogenase (COG0169; EC 1.1.1.25): TEH_RS06790 (WP_014124775.1, 287 aa)
- AroK, Shikimate kinase (COG0703; EC 2.7.1.71): TEH_RS06820 (WP_014124781.1, 169 aa)
- AroA, 5-enolpyruvylshikimate-3-phosphate synthase (COG0128; EC 2.5.1.19): TEH_RS06815 (WP_014124780.1, 427 aa)
- AroC, Chorismate synthase (COG0082; EC 4.2.3.5): TEH_RS06805 (WP_014124778.1, 388 aa)
- PheA, Chorismate mutase (COG1605; EC 5.4.99.5): TEH_RS05740 (WP_014124565.1, 90 aa), TEH_RS10710 (WP_014125550.1, 279 aa)
- PheA2, Prephenate dehydratase (COG0077; EC 4.2.1.51): TEH_RS06825 (WP_014124782.1, 277 aa)
- TyrA, Prephenate dehydrogenase (COG0287; EC 1.3.1.12): TEH_RS06810 (WP_014124779.1, 364 aa)
Not found in this genome: AroG1 (COG0722), AroG2 (COG3200), AroQ (COG0757), AroK2 (COG1685), AroH (COG4401), TrpE (COG0147), PabA (COG0512), TrpD (COG0547), TrpF (COG0135), TrpC (COG0134), TrpA (COG0159), TrpB (COG0133), TrpB2 (COG1350)

Pathway or system: Aromatic amino acid biosynthesis.
